GDP-L-galactose biosynthesis

Organism: Sphagnum fallax
Source: SfallaxCyc enzyme list, placed on PMN pathways by enzyme name (computationally predicted pathway/genome database)
The source copy stores no step order; order and directions below are inferred from shared metabolites.

Reactions in order:
1. GDP-β-L-gulose <=> GDP-α-D-mannose (EC 5.1.3; RXN-7771)
   enzyme: GDP-mannose 3,5-epimerase, encoded by Sphfalx02G012000
2. GDP-α-D-mannose <=> GDP-β-L-galactose (EC 5.1.3.18; RXN-1882)
   no enzyme is linked to this step in the database

Genes (1): Sphfalx02G012000

Identifier: PWY-5115
Pathway class: GDP-sugar Biosynthesis
Linked pathways: GDP-α-D-mannose -> GDP-mannose biosynthesis; GDP-β-L-galactose -> L-ascorbate biosynthesis I (L-galactose pathway)
Evidence in the reference record: computational

Summary (from the reference record of this pathway):
General Information: GDP-L-galactose is a nucleotide-sugar that is used as biosynthetic precursor of L-galactosyl residues in polysaccharides and oligosaccharides in plants [PMID 15134748, 14991405]. The L-galactosyl residues of cell wall polysaccharides, as well as those of glycoproteins only represent relatively minor components of those compounds, which helps explain the relative scarcity of information available concerning their biosynthesis. Importantly, GDP-L-galactose is also used in L-ascorbate biosynthesis I (L-galactose pathway) in plants. Enzymatic steps: The key enzyme for the conversion of GDP-D-mannose to GDP-L-galactose is the bifunctional GDP-D-mannose 3",5"-epimerase (GME) which catalyzes the reversible, dual epimerization of GDP-D-mannose into both GDP-L-galactose and GDP-L-gulose [PMID 12954627, 16413588].
